# Phenylalanine, tyrosine and tryptophan biosynthesis - Aeromonas mytilicola subsp. aquatica
KEGG pathway amyq00400
Organism: Aeromonas mytilicola subsp. aquatica (Prokaryotes > Bacteria > other Gammaproteobacteria > Aeromonas)
The steps and any description are KEGG's general ones. This genome's genes are matched to them by orthology.
Only part of this genome's gene assignments is listed here.
Class: Metabolism > Amino acid metabolism

Shikimate pathway, phosphoenolpyruvate + erythrose-4P => chorismate (module M00022, complete in this genome):
Step 1: Phosphoenolpyruvate + D-Erythrose 4-phosphate => 2-Dehydro-3-deoxy-D-arabino-heptonate 7-phosphate. Phosphoenolpyruvate + D-Erythrose 4-phosphate + H2O <=> 2-Dehydro-3-deoxy-D-arabino-heptonate 7-phosphate + Orthophosphate (R01826, EC 2.5.1.54). Catalysed by 3-deoxy-7-phosphoheptulonate synthase: ACFWHB_06595.
Step 2: 2-Dehydro-3-deoxy-D-arabino-heptonate 7-phosphate => 3-Dehydroquinate. 2-Dehydro-3-deoxy-D-arabino-heptonate 7-phosphate <=> 3-Dehydroquinate + Orthophosphate (R03083, EC 4.2.3.4). Catalysed by 3-dehydroquinate synthase: aroB (ACFWHB_15775).
Step 3: 3-Dehydroquinate <=> 3-Dehydroshikimate. 3-Dehydroquinate <=> 3-Dehydroshikimate + H2O (R03084, EC 4.2.1.10). Catalysed by 3-dehydroquinate dehydratase II: aroQ (ACFWHB_16505).
Step 4: 3-Dehydroshikimate <=> Shikimate. Reaction R02413.
Step 5: Shikimate => Shikimate 3-phosphate. ATP + Shikimate <=> ADP + Shikimate 3-phosphate (R02412, EC 2.7.1.71). Catalysed by shikimate kinase: aroK (ACFWHB_15780).
Step 6: Shikimate 3-phosphate <=> 5-O-(1-Carboxyvinyl)-3-phosphoshikimate. Phosphoenolpyruvate + Shikimate 3-phosphate <=> Orthophosphate + 5-O-(1-Carboxyvinyl)-3-phosphoshikimate (R03460, EC 2.5.1.19). Catalysed by 3-phosphoshikimate 1-carboxyvinyltransferase: aroA (ACFWHB_12785).
Step 7: 5-O-(1-Carboxyvinyl)-3-phosphoshikimate => Chorismate. 5-O-(1-Carboxyvinyl)-3-phosphoshikimate <=> Chorismate + Orthophosphate (R01714, EC 4.2.3.5). Catalysed by chorismate synthase: aroC (ACFWHB_10250).

Phenylalanine biosynthesis, chorismate => phenylpyruvate => phenylalanine (module M00024, complete in this genome):
Step 1: Chorismate <=> Prephenate (R01715, EC 5.4.99.5). Catalysed by chorismate mutase / prephenate dehydratase: pheA (ACFWHB_04865); chorismate mutase / prephenate dehydrogenase: tyrA (ACFWHB_14015).
Step 2: Prephenate => Phenylpyruvate. Prephenate <=> Phenylpyruvate + H2O + CO2 (R01373, EC 4.2.1.51). Catalysed by chorismate mutase / prephenate dehydratase: pheA.
Step 3: Phenylpyruvate <=> L-Phenylalanine. L-Phenylalanine + 2-Oxoglutarate <=> Phenylpyruvate + L-Glutamate (R00694, EC 2.6.1.57, 2.6.1.9). Catalysed by histidinol-phosphate aminotransferase: hisC (ACFWHB_11155); aromatic-amino-acid transaminase: ACFWHB_07665.

Tyrosine biosynthesis, chorismate => HPP => tyrosine (module M00025, complete in this genome):
Step 1: Chorismate <=> Prephenate. Reaction R01715 (pheA, tyrA), as in step 1 of module M00024.
Step 2: Prephenate <=> 3-(4-Hydroxyphenyl)pyruvate. Prephenate + NAD+ <=> 3-(4-Hydroxyphenyl)pyruvate + CO2 + NADH + H+ (R01728, EC 1.3.1.12). Catalysed by chorismate mutase / prephenate dehydrogenase: tyrA.
Step 3: 3-(4-Hydroxyphenyl)pyruvate <=> L-Tyrosine. L-Tyrosine + 2-Oxoglutarate <=> 3-(4-Hydroxyphenyl)pyruvate + L-Glutamate (R00734, EC 2.6.1.57, 2.6.1.9). Catalysed by histidinol-phosphate aminotransferase: hisC; aromatic-amino-acid transaminase: ACFWHB_07665.

Further reactions:
Indoleglycerol phosphate <=> L-Tryptophan. L-Serine + Indoleglycerol phosphate <=> L-Tryptophan + D-Glyceraldehyde 3-phosphate + H2O (R02722, EC 4.2.1.20). Catalysed by tryptophan synthase alpha chain: trpA (ACFWHB_06910).
Prephenate => L-Arogenate. Oxaloacetate + L-Arogenate <=> L-Aspartate + Prephenate (R01731, EC 2.6.1.57). Catalysed by aromatic-amino-acid transaminase: ACFWHB_07665.
L-Arogenate => L-Phenylalanine. L-Arogenate <=> L-Phenylalanine + H2O + CO2 (R00691, EC 4.2.1.51). Catalysed by chorismate mutase / prephenate dehydratase: pheA.
Indoleglycerol phosphate <=> Indole. Indoleglycerol phosphate <=> Indole + D-Glyceraldehyde 3-phosphate (R02340, EC 4.2.1.20). Catalysed by tryptophan synthase alpha chain: trpA.
Indole => L-Tryptophan. L-Serine + Indole <=> L-Tryptophan + H2O (R00674, EC 4.2.1.20). Catalysed by tryptophan synthase alpha chain: trpA.
L-Phenylalanine => L-Tyrosine. Tetrahydrobiopterin + L-Phenylalanine + Oxygen <=> Dihydrobiopterin + L-Tyrosine + H2O (R01795, EC 1.14.16.1). Catalysed by phenylalanine-4-hydroxylase: phhA (ACFWHB_12250).

Modules complete in this genome:
Shikimate pathway, phosphoenolpyruvate + erythrose-4P => chorismate (M00022)
Tryptophan biosynthesis, chorismate => tryptophan (M00023)
Phenylalanine biosynthesis, chorismate => phenylpyruvate => phenylalanine (M00024)
Tyrosine biosynthesis, chorismate => HPP => tyrosine (M00025)
